Aflatoxin biosynthesis in Streptomyces hygroscopicus subsp. jinggangensis (strain 5008)
Subsystem of Path2Models BMID000000142356, a genome-scale metabolic model of Streptomyces hygroscopicus subsp. jinggangensis (strain 5008). It holds 1 reaction and 3 genes.
The model assigns no subsystems; reactions are grouped by the KEGG pathway of their KEGG reaction, so a group may be only a fragment of its pathway. Arrows are two-way because the pipeline did not curate directions.

reaction | equation | compartment | EC | gene rule | PMID
MNXR358_i: Acetyl-CoA:carbon-dioxide ligase (ADP-forming) | H(+) + malonyl-CoA(5-) + ADP + phosphate <-> acetyl-CoA(4-) + ATP + bicarbonate | intracellular | 6.4.1.2 | SHJG_3916 or SHJG_4278 or SHJG_6035 | -